L-leucine biosynthesis in Gordonia alkanivorans CGMCC 6845

Class: Amino-acid biosynthesis. Proteins placed by automatic annotation (unreviewed entries).

Sub-pathway: L-leucine from 3-methyl-2-oxobutanoate
Step 1 of 4: 2-isopropylmalate synthase (EC 2.3.3.13). Genes: leuA (V525_09970, W9DK93)
  3-methyl-2-oxobutanoate + acetyl-CoA + H2O = (2S)-2-isopropylmalate + CoA + H(+) [RHEA:21524]
Step 2 of 4: 3-isopropylmalate dehydratase (EC 4.2.1.33). Genes: leuD (V525_08875, W9DKJ6), leuC (V525_08870, W9DKT3)
  (2R,3S)-3-isopropylmalate = (2S)-2-isopropylmalate [RHEA:32287]
Step 3 of 4: 3-isopropylmalate dehydrogenase (EC 1.1.1.85). Genes: leuB (V525_08815, W9DD89)
  (2R,3S)-3-isopropylmalate + NAD(+) = 4-methyl-2-oxopentanoate + CO2 + NADH [RHEA:32271]
Step 4 of 4: branched-chain-amino-acid transaminase (EC 2.6.1.42). Genes: V525_19790 (W9DFW4)
  L-leucine + 2-oxoglutarate = 4-methyl-2-oxopentanoate + L-glutamate [RHEA:18321]
  L-isoleucine + 2-oxoglutarate = (S)-3-methyl-2-oxopentanoate + L-glutamate [RHEA:24801]
  L-valine + 2-oxoglutarate = 3-methyl-2-oxobutanoate + L-glutamate [RHEA:24813]
